Reactions with no subsystem in Clostridium cylindrosporum DSM 605
Subsystem of EMBL GEMs Clostridium cylindrosporum DSM 605, a genome-scale metabolic model of Clostridium cylindrosporum DSM 605. It holds 15 reactions and 14 genes.

1. Alcohol dehydrogenase (propanol) (ALCD3), EC 1.1.1.202
   Nicotinamide adenine dinucleotide + 1-Propanol <-> H+ + Nicotinamide adenine dinucleotide - reduced + Propanal  (cytosol)
   Genes: WP_048570470.1

2. Alcohol dehydrogenase (butanol) NADP depnedent (ALCD4y), EC 1.1.1, 1.1.1.-, 1.1.1.1
   Nicotinamide adenine dinucleotide phosphate + Butanol -> Butanal + H+ + Nicotinamide adenine dinucleotide phosphate - reduced  (cytosol)
   Genes: WP_048570075.1

3. Glutaredoxin reductase (GRXR), EC 1.8.4.2
   Glutaredoxin (oxidized) + 2 Reduced glutathione -> Glutaredoxin (reduced) + Oxidized glutathione  (cytosol)
   Genes: WP_048571484.1

4. SCYSSL (SCYSSL_1)
   2 Reduced glutathione + S-Sulfo-L-cysteine <-> L-Cysteine + Oxidized glutathione + H+ + Sulfite  (cytosol)

5. Cysteine lyase (nadph) (CYSLY3)
   L-Cysteine + H+ + Nicotinamide adenine dinucleotide phosphate - reduced -> L-Alanine + Hydrogen sulfide + Nicotinamide adenine dinucleotide phosphate  (cytosol)
   Genes: WP_048571280.1

6. Biomass reaction (Growth)
   0.000215957 10-Formyltetrahydrofolate + 0.497466 L-Alanine + 0.000215957 S-Adenosyl-L-methionine + 0.286451 L-Arginine + 0.233442 L-Asparagine + 0.233442 L-Aspartate + 52.4155 ATP + 0.00504062 Calcium + 0.00504062 Chloride + 0.000557809 Coenzyme A + 9.68419e-05 Co2+ + 0.129292 CTP + 0.000686609 Cu2+ + 0.0886878 L-Cysteine + 0.0253397 DATP + 0.0261638 DCTP + 0.0261638 DGTP + 0.0253397 DTTP + 0.000215957 Flavin adenine dinucleotide oxidized + 0.00650293 Fe2+ + 0.00756142 Fe3+ + 0.254849 L-Glutamine + 0.254849 L-Glutamate + 0.59329 Glycine + 0.208303 GTP + 47.0666 H2O + 0.0917461 L-Histidine + 0.281354 L-Isoleucine + 0.189029 Potassium + 0.436303 L-Leucine + 0.332324 L-Lysine + 0.148832 L-Methionine + 0.00840103 Magnesium + 0.000215957 5,10-Methylenetetrahydrofolate + 0.000669178 Mn2+ + 9.68419e-05 Menaquinol 8 + 0.00177318 Nicotinamide adenine dinucleotide + 0.000432883 Nicotinamide adenine dinucleotide phosphate + 0.179414 L-Phenylalanine + 0.214074 L-Proline + 0.000215957 Pyridoxal 5'-phosphate + 0.000215957 Riboflavin + 0.208977 L-Serine + 0.004201 Sulfate + 0.000215957 5,6,7,8-Tetrahydrofolate + 0.000215957 Thiamine diphosphate + 0.245675 L-Threonine + 0.0550478 L-Tryptophan + 0.133541 L-Tyrosine + 0.0968419 Undecaprenyl-diphospho-N-acetylmuramoyl-(N-acetylglucosamine)-L-ala-D-glu-meso-2,6-diaminopimeloyl-D-ala-D-ala + 0.139553 UTP + 0.409798 L-Valine + 0.000330231 Zinc -> 52.2462 ADP + 52.2462 H+ + 52.242 Phosphate + 0.749462 Diphosphate  (cytosol)

7. Sulfite reductase (ferredoxin dependent) (SULR3_1)
   8 H+ + Sulfite + 3 Ferredoxin (reduced form 4:2) -> 3 H2O + Hydrogen sulfide + 3 Ferredoxin (oxidized form 4:2)  (cytosol)

8. Oxygen Independent coproporphyrinogen-III oxidase (CPPPGOAN2_1)
   2 S-Adenosyl-L-methionine + Coproporphyrinogen III + 2 Nicotinamide adenine dinucleotide phosphate - reduced + 2 Ferredoxin (oxidized form 4:2) -> 2 CO2 + 2 5'-Deoxyadenosine + 2 H+ + 2 L-Methionine + 2 Nicotinamide adenine dinucleotide phosphate + Protoporphyrinogen IX + 2 Ferredoxin (reduced form 4:2)  (cytosol)
   Genes: WP_048571055.1

9. Ferredoxin : nadp reductase (FRNDPR2r_1)
   H+ + Nicotinamide adenine dinucleotide - reduced + 2 Nicotinamide adenine dinucleotide phosphate + Ferredoxin (reduced form 4:2) -> Nicotinamide adenine dinucleotide + 2 Nicotinamide adenine dinucleotide phosphate - reduced + Ferredoxin (oxidized form 4:2)  (cytosol)
   Genes: WP_048570626.1

10. Pyruvate synthase (POR_2)
   Coenzyme A + Pyruvate + Ferredoxin (oxidized form 4:2) <-> Acetyl-CoA + CO2 + H+ + Ferredoxin (reduced form 4:2)  (cytosol)
   Genes: WP_048570380.1 or WP_048571089.1

11. Nitrogenase (NIT1b_1)
   16 ATP + 16 H2O + 4 Ferredoxin (reduced form 4:2) + Nitrogen -> 16 ADP + 6 H+ + H2 + 2 Ammonium + 16 Phosphate + 4 Ferredoxin (oxidized form 4:2)  (cytosol)
   Genes: WP_048571361.1 and WP_048571362.1 and WP_048571363.1

12. Acetohydroxy acid isomeroreductase (KARA1i), EC 1.1.1.86
   (S)-2-Acetolactate + H+ + Nicotinamide adenine dinucleotide phosphate - reduced -> (R)-2,3-Dihydroxy-3-methylbutanoate + Nicotinamide adenine dinucleotide phosphate  (cytosol)
   Genes: WP_048571571.1

13. Cystathionine g lyase (CYSTGL_1)
   H2O + L Cystathionine -> 2-Oxobutanoate + L-Cysteine + Ammonium  (cytosol)
   Genes: WP_048571343.1

14. Cystathionine b lyase (CYSTL_1)
   H2O + L Cystathionine -> L-Homocysteine + Ammonium + Pyruvate  (cytosol)
   Genes: WP_048571342.1

15. Cystathionine b synthase (CYSTS_2)
   L-Homocysteine + L-Serine -> H2O + L Cystathionine  (cytosol)

Genes: WP_048570470.1, WP_048570075.1, WP_048571055.1, WP_048571280.1, WP_048571343.1, WP_048571342.1, WP_048570626.1, WP_048571484.1, WP_048571571.1, WP_048571361.1, WP_048571362.1, WP_048571363.1, WP_048570380.1, WP_048571089.1